# C5-Branched dibasic acid metabolism - Caldicellulosiruptor acetigenus 6A
KEGG pathway clc00660
Organism: Caldicellulosiruptor acetigenus 6A (Prokaryotes > Bacteria > other Bacillota > Caldicellulosiruptor)
The steps and any description are KEGG's general ones. This genome's genes are matched to them by orthology.
Class: Metabolism > Carbohydrate metabolism

[Isoleucine biosynthesis, pyruvate => 2-oxobutanoate (module M00535, partly present)]
Step 1: Pyruvate => (R)-2-Methylmalate. Reaction R07399. No gene is listed for this step.
Step 2: (R)-2-Methylmalate <=> 2-Methylmaleate. (R)-2-Methylmalate <=> 2-Methylmaleate + H2O (R03896, EC 4.2.1.35). Catalysed by 3-isopropylmalate/(R)-2-methylmalate dehydratase large subunit: Calla_1872; 3-isopropylmalate/(R)-2-methylmalate dehydratase small subunit: Calla_1871.
Step 3: 2-Methylmaleate <=> D-erythro-3-Methylmalate. 2-Methylmaleate + H2O <=> D-erythro-3-Methylmalate (R03898, EC 4.2.1.35). Catalysed by 3-isopropylmalate/(R)-2-methylmalate dehydratase large subunit: Calla_1872; 3-isopropylmalate/(R)-2-methylmalate dehydratase small subunit: Calla_1871.
Step 4: D-erythro-3-Methylmalate <=> 2-Oxobutanoate. 2-Oxobutanoate + CO2 + NADH + H+ <=> D-erythro-3-Methylmalate + NAD+ (R00994, EC 1.1.1.85). Catalysed by 3-isopropylmalate dehydrogenase: Calla_1870.

[Further reactions]
* Pyruvate => (S)-2-Acetolactate. (S)-2-Acetolactate + CO2 <=> 2 Pyruvate (R00226, EC 2.2.1.6). Catalysed by acetolactate synthase I/II/III large subunit: Calla_1219, Calla_0902; acetolactate synthase I/III small subunit: Calla_1218.
